A KEGG organism pathway
Organism: Shewanella xiamenensis (Prokaryotes > Bacteria > other Gammaproteobacteria > Shewanella)
The steps and any description are KEGG's general ones. This genome's genes are matched to them by orthology.

[Reactions]
- L-Asparagine => L-Aspartate. L-Asparagine + H2O <=> L-Aspartate + Ammonia (R00485, EC 3.5.1.1). Catalysed by L-asparaginase: ansA (MKD32_09790); L-asparaginase / beta-aspartyl-peptidase: MKD32_09235.
- 3-Cyano-L-alanine => gamma-Glutamyl-beta-cyanoalanine. 3-Cyano-L-alanine + L-Glutamate <=> gamma-Glutamyl-beta-cyanoalanine + H2O (R03970, EC 2.3.2.2). Catalysed by gamma-glutamyltranspeptidase / glutathione hydrolase: ggt (MKD32_12175), ggt (MKD32_17475).
- 3-Aminopropiononitrile => gamma-Glutamyl-beta-aminopropiononitrile. 3-Aminopropiononitrile + L-Glutamate <=> gamma-Glutamyl-beta-aminopropiononitrile + H2O (R03971, EC 2.3.2.2). Catalysed by gamma-glutamyltranspeptidase / glutathione hydrolase: ggt.
- Glycine <=> L-Serine. 5,10-Methylenetetrahydrofolate + Glycine + H2O <=> Tetrahydrofolate + L-Serine (R00945, EC 2.1.2.1). Catalysed by glycine hydroxymethyltransferase: MKD32_05455.

[Compounds on the reference map, across all species]
Ammonia; Glycine; L-Aspartate; L-Serine; L-Phenylalanine; L-Tyrosine; L-Cysteine; L-Asparagine; L-Valine; Glutamate; L-Isoleucine; Formamide; Mandelonitrile; Prunasin; Hydrogen cyanide; Alanine; Linamarin; 3-Cyano-L-alanine; Acetone cyanohydrin; N-Hydroxy-L-tyrosine; (E)-2-Methylpropanal oxime; (S)-4-Hydroxymandelonitrile; (E)-4-Hydroxyphenylacetaldoxime; Dhurrin; 3-Aminopropiononitrile; gamma-Glutamyl-beta-cyanoalanine; alpha-Aminopropiononitrile; gamma-Amino-gamma-cyanobutanoate; gamma-Glutamyl-beta-aminopropiononitrile; Amygdalin; Lotaustralin; N,N-Dihydroxy-L-tyrosine; Phenylacetonitrile; (Z)-Phenylacetaldehyde oxime; (2R)-2-Hydroxy-2-methylbutanenitrile; (E)-2-Methylbutanal oxime; N-Hydroxy-L-phenylalanine; (E)-Phenylacetaldoxime; N,N-Dihydroxy-L-phenylalanine; N-Hydroxy-L-isoleucine; N,N-Dihydroxy-L-isoleucine; (Z)-2-Methylbutanal oxime; N-Hydroxy-L-valine; N,N-Dihydroxy-L-valine; (Z)-2-Methylpropanal oxime

The pathway described above: Cyanoamino acid metabolism - Shewanella xiamenensis
KEGG pathway sxm00460
Class: Metabolism > Metabolism of other amino acids

[Related pathways]
- Alanine, aspartate and glutamate metabolism; Glycine, serine and threonine metabolism; Cysteine and methionine metabolism; Valine, leucine and isoleucine biosynthesis; Tyrosine metabolism; Phenylalanine metabolism; beta-Alanine metabolism; Selenocompound metabolism; D-Amino acid metabolism; Glutathione metabolism; Nitrogen metabolism
